Glyoxylate cycle in Stutzerimonas stutzeri ATCC 17588 = LMG 11199

Class: Carbohydrate metabolism. Proteins placed by automatic annotation (unreviewed entries).

Sub-pathway: (S)-malate from isocitrate
Step 2 of 2: malate synthase (EC 2.3.3.9). Genes: glcB (PSTAB_3856, F8H402), glcB (PSTAB_0466, F8H7V4)
  glyoxylate + acetyl-CoA + H2O = (S)-malate + CoA + H(+) [RHEA:18181]
